Fatty acid biosynthesis - Stomatobaculum sp. F0698
KEGG pathway stom00061
Organism: Stomatobaculum sp. F0698 (Prokaryotes > Bacteria > Clostridia > Stomatobaculum)
Projected from a reference pathway through KEGG orthologs, so not all of it need apply to this organism.
Class: Metabolism > Lipid metabolism

Fatty acid biosynthesis, elongation (module M00083, complete in this genome)
(1) Acetyl-[acyl-carrier protein] + Malonyl-[acyl-carrier protein] => Acetoacetyl-[acp]. Acetyl-[acyl-carrier protein] + Malonyl-[acyl-carrier protein] <=> Acetoacetyl-[acp] + CO2 + Acyl-carrier protein (R04355, EC 2.3.1.179). Catalysed by 3-oxoacyl-[acyl-carrier-protein] synthase II: fabF (QU660_05875).
(2) Acetoacetyl-[acp] <=> (3R)-3-Hydroxybutanoyl-[acyl-carrier protein]. (3R)-3-Hydroxybutanoyl-[acyl-carrier protein] + NADP+ <=> Acetoacetyl-[acp] + NADPH + H+ (R04533, EC 1.1.1.100). Catalysed by 3-oxoacyl-[acyl-carrier protein] reductase: QU660_03240, fabG (QU660_05880).
(3) (3R)-3-Hydroxybutanoyl-[acyl-carrier protein] <=> But-2-enoyl-[acyl-carrier protein]. (3R)-3-Hydroxybutanoyl-[acyl-carrier protein] <=> But-2-enoyl-[acyl-carrier protein] + H2O (R04428, EC 4.2.1.59). Catalysed by 3-hydroxyacyl-[acyl-carrier-protein] dehydratase: fabZ (QU660_05870).
(4) But-2-enoyl-[acyl-carrier protein] <=> Butyryl-[acp]. Butyryl-[acp] + NAD+ <=> But-2-enoyl-[acyl-carrier protein] + NADH + H+ (R04429, EC 1.3.1.9). Catalysed by enoyl-[acyl-carrier protein] reductase II: fabK (QU660_05890).
(5) Butyryl-[acp] + Malonyl-[acyl-carrier protein] => 3-Oxohexanoyl-[acp]. Butyryl-[acp] + Malonyl-[acyl-carrier protein] <=> 3-Oxohexanoyl-[acp] + CO2 + Acyl-carrier protein (R04952, EC 2.3.1.179). Catalysed by 3-oxoacyl-[acyl-carrier-protein] synthase II: fabF.
(6) 3-Oxohexanoyl-[acp] <=> (3R)-3-Hydroxyhexanoyl-[acyl-carrier protein]. (3R)-3-Hydroxyhexanoyl-[acyl-carrier protein] + NADP+ <=> 3-Oxohexanoyl-[acp] + NADPH + H+ (R04953, EC 1.1.1.100). Catalysed by 3-oxoacyl-[acyl-carrier protein] reductase: QU660_03240, fabG.
(7) (3R)-3-Hydroxyhexanoyl-[acyl-carrier protein] <=> trans-Hex-2-enoyl-[acp]. (3R)-3-Hydroxyhexanoyl-[acyl-carrier protein] <=> trans-Hex-2-enoyl-[acp] + H2O (R04954, EC 4.2.1.59). Catalysed by 3-hydroxyacyl-[acyl-carrier-protein] dehydratase: fabZ.
(8) trans-Hex-2-enoyl-[acp] <=> Hexanoyl-[acp]. Hexanoyl-[acp] + NAD+ <=> trans-Hex-2-enoyl-[acp] + NADH + H+ (R04955, EC 1.3.1.9). Catalysed by enoyl-[acyl-carrier protein] reductase II: fabK.
(9) Hexanoyl-[acp] + Malonyl-[acyl-carrier protein] => 3-Oxooctanoyl-[acp]. Hexanoyl-[acp] + Malonyl-[acyl-carrier protein] <=> 3-Oxooctanoyl-[acp] + CO2 + Acyl-carrier protein (R04957, EC 2.3.1.179). Catalysed by 3-oxoacyl-[acyl-carrier-protein] synthase II: fabF.
(10) 3-Oxooctanoyl-[acp] <=> (3R)-3-Hydroxyoctanoyl-[acyl-carrier protein]. (3R)-3-Hydroxyoctanoyl-[acyl-carrier protein] + NADP+ <=> 3-Oxooctanoyl-[acp] + NADPH + H+ (R04536, EC 1.1.1.100). Catalysed by 3-oxoacyl-[acyl-carrier protein] reductase: QU660_03240, fabG.
(11) (3R)-3-Hydroxyoctanoyl-[acyl-carrier protein] <=> trans-Oct-2-enoyl-[acp]. (3R)-3-Hydroxyoctanoyl-[acyl-carrier protein] <=> trans-Oct-2-enoyl-[acp] + H2O (R04537, EC 4.2.1.59). Catalysed by 3-hydroxyacyl-[acyl-carrier-protein] dehydratase: fabZ.
(12) trans-Oct-2-enoyl-[acp] <=> Octanoyl-[acp]. Octanoyl-[acp] + NAD+ <=> trans-Oct-2-enoyl-[acp] + NADH + H+ (R04958, EC 1.3.1.9). Catalysed by enoyl-[acyl-carrier protein] reductase II: fabK.
(13) Octanoyl-[acp] + Malonyl-[acyl-carrier protein] => 3-Oxodecanoyl-[acp]. Octanoyl-[acp] + Malonyl-[acyl-carrier protein] <=> 3-Oxodecanoyl-[acp] + CO2 + Acyl-carrier protein (R04960, EC 2.3.1.179). Catalysed by 3-oxoacyl-[acyl-carrier-protein] synthase II: fabF.
(14) 3-Oxodecanoyl-[acp] <=> (3R)-3-Hydroxydecanoyl-[acyl-carrier protein]. (3R)-3-Hydroxydecanoyl-[acyl-carrier protein] + NADP+ <=> 3-Oxodecanoyl-[acp] + NADPH (R04534, EC 1.1.1.100). Catalysed by 3-oxoacyl-[acyl-carrier protein] reductase: QU660_03240, fabG.
(15) (3R)-3-Hydroxydecanoyl-[acyl-carrier protein] <=> trans-Dec-2-enoyl-[acp]. (3R)-3-Hydroxydecanoyl-[acyl-carrier protein] <=> trans-Dec-2-enoyl-[acp] + H2O (R04535, EC 4.2.1.59). Catalysed by 3-hydroxyacyl-[acyl-carrier-protein] dehydratase: fabZ.
(16) trans-Dec-2-enoyl-[acp] <=> Decanoyl-[acp]. Decanoyl-[acp] + NAD+ <=> trans-Dec-2-enoyl-[acp] + NADH + H+ (R04961, EC 1.3.1.9). Catalysed by enoyl-[acyl-carrier protein] reductase II: fabK.
(17) Decanoyl-[acp] + Malonyl-[acyl-carrier protein] => 3-Oxododecanoyl-[acp]. Decanoyl-[acp] + Malonyl-[acyl-carrier protein] <=> 3-Oxododecanoyl-[acp] + CO2 + Acyl-carrier protein (R04963, EC 2.3.1.179). Catalysed by 3-oxoacyl-[acyl-carrier-protein] synthase II: fabF.
(18) 3-Oxododecanoyl-[acp] <=> (3R)-3-Hydroxydodecanoyl-[acyl-carrier protein]. (3R)-3-Hydroxydodecanoyl-[acyl-carrier protein] + NADP+ <=> 3-Oxododecanoyl-[acp] + NADPH + H+ (R04964, EC 1.1.1.100). Catalysed by 3-oxoacyl-[acyl-carrier protein] reductase: QU660_03240, fabG.
(19) (3R)-3-Hydroxydodecanoyl-[acyl-carrier protein] <=> trans-Dodec-2-enoyl-[acp]. (3R)-3-Hydroxydodecanoyl-[acyl-carrier protein] <=> trans-Dodec-2-enoyl-[acp] + H2O (R04965, EC 4.2.1.59). Catalysed by 3-hydroxyacyl-[acyl-carrier-protein] dehydratase: fabZ.
(20) trans-Dodec-2-enoyl-[acp] <=> Dodecanoyl-[acyl-carrier protein]. Dodecanoyl-[acyl-carrier protein] + NAD+ <=> trans-Dodec-2-enoyl-[acp] + NADH + H+ (R04724, EC 1.3.1.9). Catalysed by enoyl-[acyl-carrier protein] reductase II: fabK.
(21) Dodecanoyl-[acyl-carrier protein] + Malonyl-[acyl-carrier protein] => 3-Oxotetradecanoyl-[acp]. Dodecanoyl-[acyl-carrier protein] + Malonyl-[acyl-carrier protein] <=> 3-Oxotetradecanoyl-[acp] + CO2 + Acyl-carrier protein (R04726, EC 2.3.1.179). Catalysed by 3-oxoacyl-[acyl-carrier-protein] synthase II: fabF.
(22) 3-Oxotetradecanoyl-[acp] <=> (3R)-3-Hydroxytetradecanoyl-[acyl-carrier protein]. (3R)-3-Hydroxytetradecanoyl-[acyl-carrier protein] + NADP+ <=> 3-Oxotetradecanoyl-[acp] + NADPH + H+ (R04566, EC 1.1.1.100). Catalysed by 3-oxoacyl-[acyl-carrier protein] reductase: QU660_03240, fabG.
(23) (3R)-3-Hydroxytetradecanoyl-[acyl-carrier protein] <=> trans-Tetradec-2-enoyl-[acp]. (3R)-3-Hydroxytetradecanoyl-[acyl-carrier protein] <=> trans-Tetradec-2-enoyl-[acp] + H2O (R04568, EC 4.2.1.59). Catalysed by 3-hydroxyacyl-[acyl-carrier-protein] dehydratase: fabZ.
(24) trans-Tetradec-2-enoyl-[acp] <=> Tetradecanoyl-[acp]. Tetradecanoyl-[acp] + NAD+ <=> trans-Tetradec-2-enoyl-[acp] + NADH + H+ (R04966, EC 1.3.1.9). Catalysed by enoyl-[acyl-carrier protein] reductase II: fabK.
(25) Tetradecanoyl-[acp] + Malonyl-[acyl-carrier protein] => 3-Oxohexadecanoyl-[acp]. Tetradecanoyl-[acp] + Malonyl-[acyl-carrier protein] <=> 3-Oxohexadecanoyl-[acp] + CO2 + Acyl-carrier protein (R04968, EC 2.3.1.179). Catalysed by 3-oxoacyl-[acyl-carrier-protein] synthase II: fabF.
(26) 3-Oxohexadecanoyl-[acp] <=> (3R)-3-Hydroxypalmitoyl-[acyl-carrier protein]. (3R)-3-Hydroxypalmitoyl-[acyl-carrier protein] + NADP+ <=> 3-Oxohexadecanoyl-[acp] + NADPH + H+ (R04543, EC 1.1.1.100). Catalysed by 3-oxoacyl-[acyl-carrier protein] reductase: QU660_03240, fabG.
(27) (3R)-3-Hydroxypalmitoyl-[acyl-carrier protein] <=> trans-Hexadec-2-enoyl-[acp]. (3R)-3-Hydroxypalmitoyl-[acyl-carrier protein] <=> trans-Hexadec-2-enoyl-[acp] + H2O (R04544, EC 4.2.1.59). Catalysed by 3-hydroxyacyl-[acyl-carrier-protein] dehydratase: fabZ.
(28) trans-Hexadec-2-enoyl-[acp] <=> Hexadecanoyl-[acp]. Hexadecanoyl-[acp] + NAD+ <=> trans-Hexadec-2-enoyl-[acp] + NADH + H+ (R04969, EC 1.3.1.9). Catalysed by enoyl-[acyl-carrier protein] reductase II: fabK.

Fatty acid biosynthesis, initiation (module M00082, partly present)
(1) Acetyl-CoA <=> Malonyl-CoA. Reaction R00742. No gene is listed for this step.
(2) Malonyl-CoA => Malonyl-[acyl-carrier protein]. Malonyl-CoA + Acyl-carrier protein <=> CoA + Malonyl-[acyl-carrier protein] (R01626, EC 2.3.1.39). Catalysed by [acyl-carrier-protein] S-malonyltransferase: fabD (QU660_05885).
(3) From the substrate of step 1: Acetyl-CoA => Acetyl-[acyl-carrier protein]. Reaction R01624. No gene is listed for this step.
(4) Acetyl-[acyl-carrier protein] + Malonyl-[acyl-carrier protein] => Acetoacetyl-[acp]. Reaction R04355 (fabF), as in step 1 of module M00083.
  Alternative to steps 3-4: Acetyl-CoA + Malonyl-[acyl-carrier protein] => Acetoacetyl-[acp]. Acetyl-CoA + Malonyl-[acyl-carrier protein] <=> Acetoacetyl-[acp] + CoA + CO2 (R10707, EC 2.3.1.180). Catalysed by 3-oxoacyl-[acyl-carrier-protein] synthase III: QU660_05900, QU660_07590.

Further reactions
  Hexadecanoic acid => Palmitoyl-CoA. ATP + Hexadecanoic acid + CoA <=> AMP + Palmitoyl-CoA + Diphosphate (R01280, EC 6.2.1.3). Catalysed by long-chain-fatty-acid---CoA ligase: QU660_04995.
  Acyl-[acyl-carrier protein] + Malonyl-[acyl-carrier protein] => 3-Oxoacyl-[acyl-carrier protein]. Acyl-[acyl-carrier protein] + Malonyl-[acyl-carrier protein] <=> 3-Oxoacyl-[acyl-carrier protein] + CO2 + Acyl-carrier protein (R02768, EC 2.3.1.179). Catalysed by 3-oxoacyl-[acyl-carrier-protein] synthase II: fabF.
  3-Oxoacyl-[acyl-carrier protein] <=> (3R)-3-Hydroxyacyl-[acyl-carrier protein]. (3R)-3-Hydroxyacyl-[acyl-carrier protein] + NADP+ <=> 3-Oxoacyl-[acyl-carrier protein] + NADPH + H+ (R02767, EC 1.1.1.100). Catalysed by 3-oxoacyl-[acyl-carrier protein] reductase: QU660_03240, fabG.
  (3R)-3-Hydroxyacyl-[acyl-carrier protein] <=> trans-2,3-Dehydroacyl-[acyl-carrier protein]. (3R)-3-Hydroxyacyl-[acyl-carrier protein] <=> trans-2,3-Dehydroacyl-[acyl-carrier protein] + H2O (R10208, EC 4.2.1.59). Catalysed by 3-hydroxyacyl-[acyl-carrier-protein] dehydratase: fabZ.
  trans-2,3-Dehydroacyl-[acyl-carrier protein] <=> Acyl-[acyl-carrier protein]. Acyl-[acyl-carrier protein] + NAD+ <=> trans-2,3-Dehydroacyl-[acyl-carrier protein] + NADH + H+ (R01403, EC 1.3.1.9). Catalysed by enoyl-[acyl-carrier protein] reductase II: fabK.
  Hexadecanoyl-[acp] + Malonyl-[acyl-carrier protein] => 3-Oxostearoyl-[acp]. Hexadecanoyl-[acp] + Malonyl-[acyl-carrier protein] <=> 3-Oxostearoyl-[acp] + Acyl-carrier protein + CO2 (R07762, EC 2.3.1.179). Catalysed by 3-oxoacyl-[acyl-carrier-protein] synthase II: fabF.
  3-Oxostearoyl-[acp] <=> (3R)-3-Hydroxyoctadecanoyl-[acyl-carrier protein]. 3-Oxostearoyl-[acp] + NADPH + H+ <=> (3R)-3-Hydroxyoctadecanoyl-[acyl-carrier protein] + NADP+ (R07763, EC 1.1.1.100). Catalysed by 3-oxoacyl-[acyl-carrier protein] reductase: QU660_03240, fabG.
  (3R)-3-Hydroxyoctadecanoyl-[acyl-carrier protein] <=> (2E)-Octadecenoyl-[acp]. (3R)-3-Hydroxyoctadecanoyl-[acyl-carrier protein] <=> (2E)-Octadecenoyl-[acp] + H2O (R07764, EC 2.3.1.-, 4.2.1.-). Catalysed by 3-hydroxyacyl-[acyl-carrier-protein] dehydratase: fabZ.
  (2E)-Octadecenoyl-[acp] <=> Octadecanoyl-[acyl-carrier protein]. (2E)-Octadecenoyl-[acp] + NADH + H+ <=> Octadecanoyl-[acyl-carrier protein] + NAD+ (R07765, EC 1.3.1.9). Catalysed by enoyl-[acyl-carrier protein] reductase II: fabK.
  Long-chain fatty acid => Long-chain acyl-CoA. ATP + Long-chain fatty acid + CoA <=> AMP + Diphosphate + Long-chain acyl-CoA (R00390, EC 6.2.1.3). Catalysed by long-chain-fatty-acid---CoA ligase: QU660_04995.

Other genes on the map
  QU660_04250: acyl carrier protein [K02078]
  QU660_05000: phosphopantetheine-binding protein [K02078]
  acpP (QU660_05895): acyl carrier protein [K02078]

Modules complete in this genome
  beta-Oxidation, acyl-CoA synthesis (M00086)
  Fatty acid biosynthesis, elongation (M00083)
